p53 signaling pathway - Struthio camelus australis (South African ostrich)
KEGG pathway scam04115
Organism: Struthio camelus australis (South African ostrich) (Eukaryotes > Animals > Birds > Palaeognathae)
Genes are placed on KEGG's reference pathway by orthology. The organism may not use every step.
Class: Cellular Processes > Cell growth and death

## Interactions and regulation (reference wiring, genes placed by orthology)
Key: -> activation, -| inhibition, => induced expression, =| repressed expression, --- binding, -+- dissociation, ..> indirect effect, -/- lost interaction, ... state change.
CDKN1A/104146605 [CDKN1A] -| the complex of CDK6 + CCND1/CCND2/CCND3; CCNE1/CCNE2
SFN -| the complex of CDK1 + CCNB1/CCNB2
ATM -> CHEK2 (phosphorylation)
GADD45G -| the complex of CDK1 + CCNB1/CCNB2
104147536 [TNFRSF10A_B] ..> CASP8/104150169 [CASP8]
CASP8/104150169 [CASP8] -> CASP3
SIVA1 -| BCL2L1; BCL2
SIAH1 ..> 104145105 [CYC]/104142641 [CYC]
104145105 [CYC]/104142641 [CYC] -> CASP9
CASP9 -> CASP3
BID ..> 104145105 [CYC]/104142641 [CYC]
APAF1 -> CASP9
MDM4 -> MDM2
IGFBP3 -| IGF1

## Genes
ATM (104149904): serine-protein kinase ATM isoform X1 [K04728; EC 2.7.11.1]
CHEK2 (104142411): serine/threonine-protein kinase Chk2 isoform X1 [K06641; EC 2.7.11.1]
ATR (104153229): LOW QUALITY PROTEIN: serine/threonine-protein kinase ATR [K06640; EC 2.7.11.1]
GORAB (104142687): RAB6-interacting golgin isoform X1 [K19748]
MDM2 (104142045): E3 ubiquitin-protein ligase Mdm2 isoform X1 [K06643; EC 2.3.2.27]
MDM4 (104142352): protein Mdm4 isoform X1 [K10127]
CDKN1A (104142556): cyclin-dependent kinase inhibitor 1 [K06625]
104146605: cyclin-dependent kinase inhibitor 1-like isoform X1 [K06625]
CCND1 (104152854): G1/S-specific cyclin-D1 [K04503]
CCND2 (104144405): G1/S-specific cyclin-D2 [K10151]
CCND3 (104146463): G1/S-specific cyclin-D3 [K10152]
CDK6 (104143688): cyclin-dependent kinase 6 [K02091; EC 2.7.11.22]
CCNE1 (104146354): G1/S-specific cyclin-E1 [K06626]
CCNE2 (104144809): G1/S-specific cyclin-E2 isoform X1 [K06626]
SFN (104148998): 14-3-3 protein sigma [K06644]
CCNB1 (104152998): G2/mitotic-specific cyclin-B1 [K05868]
CCNB2 (104148426): G2/mitotic-specific cyclin-B2 [K21770]
CDK1 (104141178): cyclin-dependent kinase 1 isoform X1 [K02087; EC 2.7.11.22, 2.7.11.23]
GADD45G (104150283): growth arrest and DNA damage-inducible protein GADD45 gamma [K04402]
GTSE1 (104138380): G2 and S phase-expressed protein 1 [K10129]
FAS (104146044): tumor necrosis factor receptor superfamily member 6 [K04390]
PIDD1 (104143722): p53-induced death domain-containing protein 1 [K10130]
104147536: tumor necrosis factor receptor superfamily member 10A-like [K04722]
CASP8 (104150167): caspase-8 [K04398; EC 3.4.22.61]
104150169: caspase-8-like [K04398; EC 3.4.22.61]
BID (104147264): BH3-interacting domain death agonist [K04726]
PMAIP1 (104147770): phorbol-12-myristate-13-acetate-induced protein 1 [K10131]
SIVA1 (104144538): apoptosis regulatory protein Siva [K22744]
BCL2L1 (104142529): bcl-2-like protein 1 [K04570]
BCL2 (104145935): apoptosis regulator Bcl-2 [K02161]
TP53I3 (104151471): quinone oxidoreductase PIG3 isoform X1 [K10133; EC 1.6.5.5]
EI24 (104148672): etoposide-induced protein 2.4 homolog [K10134]
SHISA5 (104152672): protein shisa-5 [K10135]
104153152: p53 apoptosis effector related to PMP-22-like [K10136]
104153153: p53 apoptosis effector related to PMP-22-like [K10136]
ZMAT3 (104149947): zinc finger matrin-type protein 3 [K10137]
SIAH1 (104146337): E3 ubiquitin-protein ligase SIAH1 [K04506; EC 2.3.2.27]
104145105: cytochrome c [K08738]
104142641: cytochrome c-like [K08738]
APAF1 (104143811): apoptotic protease-activating factor 1 isoform X1 [K02084]
CASP9 (104153653): caspase-9 [K04399; EC 3.4.22.62]
CASP3 (104145229): caspase-3 isoform X1 [K02187; EC 3.4.22.56]
AIFM2 (104144572): apoptosis-inducing factor 2 [K22745]
IGFBP3 (104150332): insulin-like growth factor-binding protein 3 [K10138]
IGF1 (104147350): insulin-like growth factor I isoform X1 [K05459]
BAI1 (104153188): brain-specific angiogenesis inhibitor 1 [K04596]
CD82 (104149257): CD82 antigen [K06509]
THBS1 (104140229): thrombospondin-1 isoform X1 [K16857]
SERPINB5 (104146132): serpin B5 [K10139]
DDB2 (104149238): DNA damage-binding protein 2 isoform X1 [K10140]
RRM2B (104148961): ribonucleoside-diphosphate reductase subunit M2 B [K10808; EC 1.17.4.1]
RRM2 (104147609): LOW QUALITY PROTEIN: ribonucleoside-diphosphate reductase subunit M2 [K10808; EC 1.17.4.1]
SESN1 (104145432): sestrin-1 isoform X1 [K10141]
SESN3 (104154002): sestrin-3 [K10141]
SESN2 (104152393): LOW QUALITY PROTEIN: sestrin-2 [K20394]
PTEN (104144083): phosphatidylinositol 3,4,5-trisphosphate 3-phosphatase and dual-specificity protein phosphatase PTEN [K01110; EC 3.1.3.16, 3.1.3.48, 3.1.3.67]
TSC2 (104138420): tuberin isoform X1 [K07207]
STEAP3 (104145597): metalloreductase STEAP3 [K10142; EC 1.16.1.-]
RFWD2 (104142644): E3 ubiquitin-protein ligase RFWD2 [K10143; EC 2.3.2.27]
RCHY1 (104152108): RING finger and CHY zinc finger domain-containing protein 1 [K10144; EC 2.3.2.27]
CCNG1 (104154060): cyclin-G1 [K10145]
CCNG2 (104152114): cyclin-G2 [K10146]
PPM1D (104142820): protein phosphatase 1D [K10147; EC 3.1.3.16]
TP73 (104141962): tumor protein p73 [K10148]
